Pathway: O-Antigen nucleotide sugar biosynthesis - Caloranaerobacter azorensis
KEGG pathway cazo00541
Organism: Caloranaerobacter azorensis (Prokaryotes > Bacteria > other Bacillota > Caloranaerobacter)
Genes are placed on KEGG's reference pathway by orthology. The organism may not use every step.
Class: Metabolism > Glycan biosynthesis and metabolism

dTDP-L-Rha biosynthesis, Glc-1P => dTDP-L-Rha (module M00793, complete in this genome):
1. D-Glucose 1-phosphate => dTDP-glucose. dTTP + D-Glucose 1-phosphate <=> Diphosphate + dTDP-glucose (R02328, EC 2.7.7.24). Catalysed by glucose-1-phosphate thymidylyltransferase: rfbA (G3A45_10005).
2. dTDP-glucose => dTDP-4-oxo-6-deoxy-D-glucose. dTDP-glucose <=> dTDP-4-oxo-6-deoxy-D-glucose + H2O (R06513, EC 4.2.1.46). Catalysed by dTDP-glucose 4,6-dehydratase: rfbB (G3A45_09995).
3. dTDP-4-oxo-6-deoxy-D-glucose <=> dTDP-4-dehydro-beta-L-rhamnose (R06514, EC 5.1.3.13). Catalysed by dTDP-4-dehydrorhamnose 3,5-epimerase: rfbC (G3A45_10000).
4. dTDP-4-dehydro-beta-L-rhamnose => dTDP-L-rhamnose. dTDP-L-rhamnose + NADP+ <=> dTDP-4-dehydro-beta-L-rhamnose + NADPH + H+ (R02777, EC 1.1.1.133). Catalysed by dTDP-4-dehydrorhamnose reductase: rfbD (G3A45_09990), G3A45_10010, G3A45_10210.

CMP-Pse5Ac7Ac biosynthesis, UDP-GlcNAc => CMP-Pse5Ac7Ac (module M01007, partly present):
1. UDP-N-acetyl-alpha-D-glucosamine => UDP-2-acetamido-2,6-dideoxy-beta-L-arabino-hexos-4-ulose. UDP-N-acetyl-alpha-D-glucosamine <=> UDP-2-acetamido-2,6-dideoxy-beta-L-arabino-hexos-4-ulose + H2O (R09697, EC 4.2.1.115). Catalysed by UDP-N-acetylglucosamine 4,6-dehydratase: pseB (G3A45_09475).
2. UDP-2-acetamido-2,6-dideoxy-beta-L-arabino-hexos-4-ulose => UDP-4-amino-4,6-dideoxy-N-acetyl-beta-L-altrosamine. Reaction R09825. No gene is listed for this step.
3. UDP-4-amino-4,6-dideoxy-N-acetyl-beta-L-altrosamine => UDP-2,4-bis(acetamido)-2,4,6-trideoxy-beta-L-altropyranose. Reaction R09842. No gene is listed for this step.
4. UDP-2,4-bis(acetamido)-2,4,6-trideoxy-beta-L-altropyranose => 2,4-Bis(acetamido)-2,4,6-trideoxy-beta-L-altropyranose. UDP-2,4-bis(acetamido)-2,4,6-trideoxy-beta-L-altropyranose + H2O <=> 2,4-Bis(acetamido)-2,4,6-trideoxy-beta-L-altropyranose + UDP (R09834, EC 3.6.1.57). Catalysed by UDP-2,4-diacetamido-2,4,6-trideoxy-beta-L-altropyranose hydrolase: pseG (G3A45_09440).
5. 2,4-Bis(acetamido)-2,4,6-trideoxy-beta-L-altropyranose => Pseudaminic acid. 2,4-Bis(acetamido)-2,4,6-trideoxy-beta-L-altropyranose + Phosphoenolpyruvate + H2O <=> Pseudaminic acid + Orthophosphate (R09841, EC 2.5.1.97). Catalysed by pseudaminic acid synthase: pseI (G3A45_09455).
6. Pseudaminic acid => CMP-pseudaminic acid. Reaction R09843. No gene is listed for this step.

Further reactions:
  UDP-N-acetyl-alpha-D-glucosamine <=> UDP-N-acetyl-D-mannosamine (R00420, EC 5.1.3.14). Catalysed by UDP-N-acetylglucosamine 2-epimerase (non-hydrolysing): wecB (G3A45_10470).
  D-Glucose 1-phosphate <=> UDP-glucose. UTP + D-Glucose 1-phosphate <=> Diphosphate + UDP-glucose (R00289, EC 2.7.7.9). Catalysed by UTP--glucose-1-phosphate uridylyltransferase: galU (G3A45_09915).
  N-Acetyl-alpha-D-glucosamine 1-phosphate => UDP-N-acetyl-alpha-D-glucosamine. UTP + N-Acetyl-alpha-D-glucosamine 1-phosphate <=> Diphosphate + UDP-N-acetyl-alpha-D-glucosamine (R00416, EC 2.7.7.23). Catalysed by bifunctional UDP-N-acetylglucosamine pyrophosphorylase / glucosamine-1-phosphate N-acetyltransferase: glmU (G3A45_12630).

Other genes on the map:
  galE (G3A45_09920): UDP-glucose 4-epimerase GalE [K01784; EC 5.1.3.2]
  G3A45_10235: class I mannose-6-phosphate isomerase [K01809; EC 5.3.1.8]

Modules complete in this genome:
  dTDP-L-Rha biosynthesis, Glc-1P => dTDP-L-Rha (M00793)
